AGORA2 Vibrio campbellii ATCC BAA 1116: Vitamin B2 metabolism
Organism: Vibrio campbellii ATCC BAA 1116
11 reactions and 19 genes.

reaction | equation | compartment | EC | gene rule | PMID
3,4-Dihydroxy-2-butanone-4-phosphate synthase | D-ribulose 5-phosphate(2-) -> 3,4-dihydroxy-2-butanone 4-phosphate + Formate + H+ | cytosol | 4.1.99.12 | (Vibrio_campbellii_ATCC_BAA_1116__.RAST.CDS.5044 or Vibrio_campbellii_ATCC_BAA_1116__.RAST.CDS.1511 or Vibrio_campbellii_ATCC_BAA_1116__.RAST.CDS.4190) and (Vibrio_campbellii_ATCC_BAA_1116__.RAST.CDS.1511 or Vibrio_campbellii_ATCC_BAA_1116__.RAST.CDS.3519 or Vibrio_campbellii_ATCC_BAA_1116__.RAST.CDS.5670 or Vibrio_campbellii_ATCC_BAA_1116__.RAST.CDS.5671) | -
riboflavin synthase | 4-(1-D-Ribitylamino)-5-aminouracil + 3,4-dihydroxy-2-butanone 4-phosphate -> 6,7-Dimethyl-8-(1-D-ribityl)lumazine + 2 H2O + phosphate | cytosol | 2.5.1.9 | Vibrio_campbellii_ATCC_BAA_1116__.RAST.CDS.1510 | -
riboflavin synthase | 2 6,7-Dimethyl-8-(1-D-ribityl)lumazine -> 4-(1-D-Ribitylamino)-5-aminouracil + Riboflavin | cytosol | 2.5.1.9 | Vibrio_campbellii_ATCC_BAA_1116__.RAST.CDS.1512 | -
Riboflavin Kinase | ATP + Riboflavin -> ADP + FMN + H+ | cytosol | 2.7.1.26 | Vibrio_campbellii_ATCC_BAA_1116__.RAST.CDS.1696 and Vibrio_campbellii_ATCC_BAA_1116__.RAST.CDS.1696 | -
FMN Adenylyltransferase | ATP + FMN + H+ -> FAD + Diphosphate | cytosol | 2.7.7.2 | Vibrio_campbellii_ATCC_BAA_1116__.RAST.CDS.1696 and Vibrio_campbellii_ATCC_BAA_1116__.RAST.CDS.1696 | -
Ferroxidase | 4 Fe2+ + 4 H+ + O2 -> 4 Fe3+ + 2 H2O | cytosol | 1.16.3.1 | Vibrio_campbellii_ATCC_BAA_1116__.RAST.CDS.4950 | -
GTP cyclohydrolase II | GTP + 3 H2O -> 2,5-Diamino-6-hydroxy-4-(5-phosphoribosylamino)-pyrimidine + Formate + 2 H+ + Diphosphate | cytosol | 3.5.4.25 | Vibrio_campbellii_ATCC_BAA_1116__.RAST.CDS.5671 or Vibrio_campbellii_ATCC_BAA_1116__.RAST.CDS.3519 or Vibrio_campbellii_ATCC_BAA_1116__.RAST.CDS.1511 or Vibrio_campbellii_ATCC_BAA_1116__.RAST.CDS.5670 | -
diaminohydroxyphosphoribosylaminopyrimidine deaminase | 2,5-Diamino-6-hydroxy-4-(5-phosphoribosylamino)-pyrimidine + H2O + H+ -> 5-Amino-6-(5-phosphoribosylamino)uracil + Ammonium | cytosol | 3.5.4.26 | (Vibrio_campbellii_ATCC_BAA_1116__.RAST.CDS.1513 or Vibrio_campbellii_ATCC_BAA_1116__.RAST.CDS.4316) and Vibrio_campbellii_ATCC_BAA_1116__.RAST.CDS.1513 | -
5-amino-6-(5-phosphoribosylamino)uracil reductase | 5-Amino-6-(5-phosphoribosylamino)uracil + H+ + NADPH -> 5-Amino-6-(5-phosphoribitylamino)uracil + NADP+ | cytosol | 1.1.1.193 | Vibrio_campbellii_ATCC_BAA_1116__.RAST.CDS.1513 | -
GTP diphosphokinase | ATP + GTP -> AMP + Guanosine 3-diphosphate 5-triphosphate + H+ | cytosol | 2.7.6.5 | Vibrio_campbellii_ATCC_BAA_1116__.RAST.CDS.2740 or Vibrio_campbellii_ATCC_BAA_1116__.RAST.CDS.2040 | -
5-Nucleotidase (dTMP) | H2O + NMN -> phosphate + N-Ribosylnicotinamide | cytosol | 3.1.3.35, 3.1.3.5, 3.1.3.89 | Vibrio_campbellii_ATCC_BAA_1116__.RAST.CDS.4480 or Vibrio_campbellii_ATCC_BAA_1116__.RAST.CDS.43 or Vibrio_campbellii_ATCC_BAA_1116__.RAST.CDS.1482 or Vibrio_campbellii_ATCC_BAA_1116__.RAST.CDS.1483 or Vibrio_campbellii_ATCC_BAA_1116__.RAST.CDS.1436 | -

Genes: Vibrio_campbellii_ATCC_BAA_1116__.RAST.CDS.1513, Vibrio_campbellii_ATCC_BAA_1116__.RAST.CDS.5044, Vibrio_campbellii_ATCC_BAA_1116__.RAST.CDS.1511, Vibrio_campbellii_ATCC_BAA_1116__.RAST.CDS.4190, Vibrio_campbellii_ATCC_BAA_1116__.RAST.CDS.3519, Vibrio_campbellii_ATCC_BAA_1116__.RAST.CDS.5670, Vibrio_campbellii_ATCC_BAA_1116__.RAST.CDS.5671, Vibrio_campbellii_ATCC_BAA_1116__.RAST.CDS.4316, Vibrio_campbellii_ATCC_BAA_1116__.RAST.CDS.4950, Vibrio_campbellii_ATCC_BAA_1116__.RAST.CDS.1696, Vibrio_campbellii_ATCC_BAA_1116__.RAST.CDS.2740, Vibrio_campbellii_ATCC_BAA_1116__.RAST.CDS.2040, Vibrio_campbellii_ATCC_BAA_1116__.RAST.CDS.4480, Vibrio_campbellii_ATCC_BAA_1116__.RAST.CDS.43, Vibrio_campbellii_ATCC_BAA_1116__.RAST.CDS.1482, Vibrio_campbellii_ATCC_BAA_1116__.RAST.CDS.1483, Vibrio_campbellii_ATCC_BAA_1116__.RAST.CDS.1436, Vibrio_campbellii_ATCC_BAA_1116__.RAST.CDS.1510, Vibrio_campbellii_ATCC_BAA_1116__.RAST.CDS.1512